GDP-L-fucose biosynthesis via de novo pathway in Glossina austeni

Class: Nucleotide-sugar biosynthesis. Proteins placed by automatic annotation (unreviewed entries).

Other members. Genes: GAUT013620 (A0A1A9US81)
